Organism: Erysiphe neolycopersici. Proteins placed by automatic annotation (unreviewed entries).

Sub-pathway: UMP from uridine
Step 1 of 1: uridine/cytidine kinase (EC 2.7.1.48). Genes: OnM2_101007 (A0A420H8X4)
  uridine + ATP = UMP + ADP + H(+) [RHEA:16825]
  cytidine + ATP = CMP + ADP + H(+) [RHEA:24674]

Pathway: UMP biosynthesis via salvage pathway (pyrimidine metabolism) in Erysiphe neolycopersici.
